Pathway: Riboflavin metabolism - Homoserinibacter sp. YIM 151385
KEGG pathway hom00740
Organism: Homoserinibacter sp. YIM 151385 (Prokaryotes > Bacteria > Actinomycetota > Homoserinibacter)
Genes are placed on KEGG's reference pathway by orthology. The organism may not use every step.
Class: Metabolism > Metabolism of cofactors and vitamins

Riboflavin biosynthesis, plants and bacteria, GTP => riboflavin/FMN/FAD (module M00125, partly present):
1. GTP => 2,5-Diamino-6-(5-phospho-D-ribosylamino)pyrimidin-4(3H)-one. GTP + 4 H2O <=> Formate + 2,5-Diamino-6-(5-phospho-D-ribosylamino)pyrimidin-4(3H)-one + 2 Orthophosphate (R00425, EC 3.5.4.25). Catalysed by 3,4-dihydroxy 2-butanone 4-phosphate synthase / GTP cyclohydrolase II: ribB (OF852_07785).
2. 2,5-Diamino-6-(5-phospho-D-ribosylamino)pyrimidin-4(3H)-one => 5-Amino-6-(5'-phosphoribosylamino)uracil. 2,5-Diamino-6-(5-phospho-D-ribosylamino)pyrimidin-4(3H)-one + H2O <=> 5-Amino-6-(5'-phosphoribosylamino)uracil + Ammonia (R03459, EC 3.5.4.26). Catalysed by diaminohydroxyphosphoribosylaminopyrimidine deaminase / 5-amino-6-(5-phosphoribosylamino)uracil reductase: ribD (OF852_07775).
3. 5-Amino-6-(5'-phosphoribosylamino)uracil => 5-Amino-6-(5'-phospho-D-ribitylamino)uracil. 5-Amino-6-(5'-phospho-D-ribitylamino)uracil + NADP+ <=> 5-Amino-6-(5'-phosphoribosylamino)uracil + NADPH + H+ (R03458, EC 1.1.1.193). Catalysed by diaminohydroxyphosphoribosylaminopyrimidine deaminase / 5-amino-6-(5-phosphoribosylamino)uracil reductase: ribD.
4. 5-Amino-6-(5'-phospho-D-ribitylamino)uracil => 5-Amino-6-(1-D-ribitylamino)uracil. Reaction R07280. No gene is listed for this step.
5. New starting compound: D-Ribulose 5-phosphate => L-3,4-Dihydroxybutan-2-one 4-phosphate. D-Ribulose 5-phosphate <=> L-3,4-Dihydroxybutan-2-one 4-phosphate + Formate (R07281, EC 4.1.99.12). Catalysed by 3,4-dihydroxy 2-butanone 4-phosphate synthase / GTP cyclohydrolase II: ribB.
6. 5-Amino-6-(1-D-ribitylamino)uracil + L-3,4-Dihydroxybutan-2-one 4-phosphate => 6,7-Dimethyl-8-(D-ribityl)lumazine. 5-Amino-6-(1-D-ribitylamino)uracil + L-3,4-Dihydroxybutan-2-one 4-phosphate <=> 6,7-Dimethyl-8-(D-ribityl)lumazine + 2 H2O + Orthophosphate (R04457, EC 2.5.1.78). Catalysed by 6,7-dimethyl-8-ribityllumazine synthase: ribH (OF852_07790).
7. 6,7-Dimethyl-8-(D-ribityl)lumazine => Riboflavin. 2 6,7-Dimethyl-8-(D-ribityl)lumazine <=> Riboflavin + 5-Amino-6-(1-D-ribitylamino)uracil (R00066, EC 2.5.1.9). Catalysed by riboflavin synthase: OF852_07780.
8. Riboflavin => FMN. ATP + Riboflavin <=> ADP + FMN (R00549, EC 2.7.1.26). Catalysed by riboflavin kinase / FMN adenylyltransferase: OF852_01790.
9. FMN => FAD. ATP + FMN <=> Diphosphate + FAD (R00161, EC 2.7.7.2). Catalysed by riboflavin kinase / FMN adenylyltransferase: OF852_01790.

Further reactions:
  FMN => Reduced FMN. Reduced FMN + NADP+ <=> FMN + NADPH + H+ (R05706, EC 1.5.1.38). Catalysed by FMN reductase: OF852_04880, msuE (OF852_05845).
  Prenol => Dimethylallyl phosphate. Prenol + ATP <=> Dimethylallyl phosphate + ADP (R12897, EC 2.7.1.-). Catalysed by hydroxyethylthiazole kinase: thiM (OF852_04320).

Compounds on the reference map, across all species:
FAD; GTP; FMN; D-Ribulose 5-phosphate; Dimethylallyl diphosphate; Riboflavin; Ribitol; Reduced riboflavin; 5-Amino-6-(5'-phosphoribosylamino)uracil; 2,5-Diamino-6-(5-phospho-D-ribosylamino)pyrimidin-4(3H)-one; FADH2; Prenol; Lumichrome; Reduced FMN; Dimethylbenzimidazole; 6,7-Dimethyl-8-(D-ribityl)lumazine; 5-Amino-6-(5'-phospho-D-ribitylamino)uracil; 5-Amino-6-(1-D-ribitylamino)uracil; 7-Hydroxy-6-methyl-8-ribityllumazine; L-3,4-Dihydroxybutan-2-one 4-phosphate; 2-Amino-5-formylamino-6-(5-phospho-D-ribosylamino)pyrimidin-4(3H)-one; 2,5-Diamino-6-(5-phospho-D-ribitylamino)pyrimidin-4(3H)-one; Dimethylallyl phosphate; Prenylated FMNH2

Related pathways:
  Pentose phosphate pathway; Pentose and glucuronate interconversions; Purine metabolism; Porphyrin metabolism; Terpenoid backbone biosynthesis
